Organism: Miscanthus sinensis
Source: MapMan bin assignment (PLAZA 5.0)

Catalytic component (3):
Misin07G345200, Misin15G119000, MisinT510200

Membrane-anchor component (4):
Misin15G063300, Misin15G014200, Misin14G060500, Misin14G024600

MapMan bin: Protein modification > glycosylation > N-linked glycosylation > dolichol-phosphate-linked oligosaccharide precursor assembly > ALG13-ALG14 UDP-N-acetylglucosamine transferase heterodimer
Identifier: 18.1.1.4.2
Parent bin: Protein modification > glycosylation > N-linked glycosylation > dolichol-phosphate-linked oligosaccharide precursor assembly
Child terms with annotated genes: Protein modification > glycosylation > N-linked glycosylation > dolichol-phosphate-linked oligosaccharide precursor assembly > ALG13-ALG14 UDP-N-acetylglucosamine transferase heterodimer > catalytic component ALG13 (3); Protein modification > glycosylation > N-linked glycosylation > dolichol-phosphate-linked oligosaccharide precursor assembly > ALG13-ALG14 UDP-N-acetylglucosamine transferase heterodimer > membrane-anchor component ALG14 (4)
